LPS lipid A biosynthesis in Bartonella clarridgeiae 73

Class: Bacterial outer membrane biogenesis. Proteins placed by automatic annotation (unreviewed entries).

Member: glucosamine-1-phosphate N-acetyltransferase (EC 2.3.1.157); UDP-N-acetylglucosamine diphosphorylase (EC 2.7.7.23). Genes: glmU (BARCL_0676, E6YHL9)
  alpha-D-glucosamine 1-phosphate + acetyl-CoA = N-acetyl-alpha-D-glucosamine 1-phosphate + CoA + H(+) [RHEA:13725]
  N-acetyl-alpha-D-glucosamine 1-phosphate + UTP + H(+) = UDP-N-acetyl-alpha-D-glucosamine + diphosphate [RHEA:13509]
Member: UDP-3-O-(3-hydroxymyristoyl)glucosamine N-acyltransferase (EC 2.3.1.191). Genes: lpxD (BARCL_0874, E6YI67)
  a UDP-3-O-[(3R)-3-hydroxyacyl]-alpha-D-glucosamine + a (3R)-hydroxyacyl-[ACP] = a UDP-2-N,3-O-bis[(3R)-3-hydroxyacyl]-alpha-D-glucosamine + holo-[ACP] + H(+) [RHEA:53836]
